Bacterial cellulose biosynthesis in Pseudomonas eucalypticola

Class: Glycan metabolism. Proteins placed by automatic annotation (unreviewed entries).

Member: cellulose synthase (UDP-forming) (EC 2.4.1.12). Genes: bcsA (HWQ56_28190, A0A7D5DA29)
  [(1->4)-beta-D-glucosyl](n) + UDP-alpha-D-glucose = [(1->4)-beta-D-glucosyl](n+1) + UDP + H(+) [RHEA:19929]
Other members. Genes: bcsB (HWQ56_28185, A0A7D5DAN7), bcsC (HWQ56_28175, A0A7D5DBI6)
